Selenocysteinyl-tRNA(Sec) biosynthesis in Sulfitobacter sabulilitoris

Class: Aminoacyl-tRNA biosynthesis. Proteins placed by automatic annotation (unreviewed entries).

Sub-pathway: L-seryl-tRNA(Sec) from L-serine and tRNA(Sec)
Step 1 of 1: serine--tRNA ligase (EC 6.1.1.11). Genes: serS (FDT80_01275, A0A5S3PIP6)
  tRNA(Sec) + L-serine + ATP = L-seryl-tRNA(Sec) + AMP + diphosphate + H(+) [RHEA:42580]
  tRNA(Ser) + L-serine + ATP = L-seryl-tRNA(Ser) + AMP + diphosphate + H(+) [RHEA:12292]
